Fatty acids biosynthesis in Syntrophomonas wolfei sub wolfei Goettingen G311

Genome GCF_000014725.1 (Clostridia); 13 of 15 orthologous groups present.

- AccA, Acetyl-CoA carboxylase alpha subunit (COG0825; EC 6.4.1.2): SWOL_RS09540 (WP_011641238.1, 318 aa)
- AccB, Biotin carboxyl carrier protein (COG0511): SWOL_RS02835 (WP_011639997.1, 636 aa)
- AccD, Acetyl-CoA carboxylase beta subunit (COG0777; EC 6.4.1.2): SWOL_RS09545 (WP_011641239.1, 282 aa)
- FabD, Malonyl CoA-acyl carrier protein transacylase (COG0331; EC 2.3.1.39): SWOL_RS09570 (WP_011641244.1, 307 aa)
- FabH, 3-oxoacyl-[acyl-carrier-protein] synthase III (COG0332; EC 2.3.1.41;EC 2.3.1.180): SWOL_RS09580 (WP_011641246.1, 332 aa)
- FabG, 3-oxoacyl-[acyl-carrier-protein] reductase (COG1028; EC 1.1.1.100): SWOL_RS03295 (WP_011640083.1, 252 aa), SWOL_RS09565 (WP_011641243.1, 255 aa), SWOL_RS09865 (WP_011641300.1, 253 aa)
- FabA, 3-hydroxymyristoyl/3-hydroxydecanoyl-[acyl carrier protein] dehydratase (COG0764; EC 4.2.1.59): SWOL_RS09550 (WP_041427984.1, 144 aa)
- FabB, 3-oxoacyl-[acyl-carrier-protein] synthase (COG0304; EC 2.3.1.41): SWOL_RS09555 (WP_011641241.1, 412 aa)
- PaaJ, Acetyl-CoA acetyltransferase (COG0183; EC 2.3.1.9): SWOL_RS01575 (WP_011639760.1, 402 aa), SWOL_RS03415 (WP_011640107.1, 402 aa), SWOL_RS03985 (WP_011640215.1, 403 aa), SWOL_RS07700 (WP_011640889.1, 451 aa), SWOL_RS09995 (WP_011641324.1, 396 aa), SWOL_RS10615 (WP_011641437.1, 396 aa)
- FadB, 3-hydroxyacyl-CoA dehydrogenase (COG1250; EC 1.1.1.35): SWOL_RS01570 (WP_041427688.1, 280 aa), SWOL_RS02230 (WP_011639881.1, 207 aa), SWOL_RS03995 (WP_011640217.1, 282 aa), SWOL_RS05995 (WP_011640583.1, 283 aa), SWOL_RS07695 (WP_011640888.1, 284 aa), SWOL_RS10000 (WP_011641325.1, 279 aa), SWOL_RS10495 (WP_011641416.1, 284 aa)
- CaiD, Enoyl-CoA hydratase/carnithine racemase (COG1024; EC 4.2.1.17;EC 4.2.1.149): SWOL_RS03290 (WP_011640082.1, 252 aa), SWOL_RS03990 (WP_011640216.1, 260 aa), SWOL_RS07690 (WP_011640887.1, 260 aa), SWOL_RS10005 (WP_011641326.1, 260 aa), SWOL_RS10500 (WP_011641417.1, 260 aa), SWOL_RS11010 (WP_011641511.1, 255 aa), SWOL_RS13265 (WP_011641933.1, 255 aa)
- CaiA, Acyl-CoA dehydrogenase (COG1960; EC 1.3.99.-): SWOL_RS01390 (WP_011639725.1, 379 aa), SWOL_RS01955 (WP_011639830.1, 612 aa), SWOL_RS02475 (WP_011639929.1, 379 aa), SWOL_RS03980 (WP_011640214.1, 380 aa), SWOL_RS07685 (WP_011640886.1, 382 aa), SWOL_RS09520 (WP_011641234.1, 379 aa), SWOL_RS09990 (WP_011641323.1, 610 aa), SWOL_RS10620 (WP_011641438.1, 610 aa), SWOL_RS10990 (WP_011641508.1, 381 aa)
- AcpP, Acyl carrier protein (COG0236): SWOL_RS03900 (WP_011640198.1, 83 aa), SWOL_RS05515 (WP_011640498.1, 2638 aa), SWOL_RS09560 (WP_011641242.1, 77 aa)
Not found in this genome: AccC (COG0439), FabI (COG0623)
